One subsystem of Psteckii (Penicillium-GEMs), a genome-scale metabolic model of Penicillium steckii: 3 reactions and 1 gene.
The model file names no subsystems; reactions are grouped by the subsystem or pathway that their identifiers have in BiGG, VMH, KEGG or MetaCyc, so a group may be only a fragment of its pathway.

reaction | equation | compartment | EC | gene rule | PMID
no name ENZRXN-12625 | 2 oxygen + violaxanthin → 4,9-dimethyldodeca-2,4,6,8,10-pentaene-1,12-dial + 2 5,6-epoxy-3-hydroxy-9-apo-beta-caroten-9-one | CCO-CYTOSOL | - | PENSP13T00000002103 | -
no name ENZRXN-12617 | 2 oxygen + all-trans-beta-carotene → 4,9-dimethyldodeca-2,4,6,8,10-pentaene-1,12-dial + 2 beta-ionone | CCO-CYTOSOL | - | PENSP13T00000002103 | -
no name ENZRXN-12618 | lutein + 2 oxygen → 4,9-dimethyldodeca-2,4,6,8,10-pentaene-1,12-dial + 3-hydroxy-beta-ionone + 3-hydroxy-9-apo-delta-caroten-9-one | CCO-CYTOSOL | - | PENSP13T00000002103 | -

Subsystem: carotenoid cleavage